One subsystem of HOMOLOGY (hanpo-GEM), a genome-scale metabolic model of Ogataea polymorpha: 17 reactions and 22 genes.

- H2O + trehalose => 2 D-glucose in the vacuole. alpha,alpha-trehalase (EC 3.2.1.28), encoded by Hanpo2_41784 or Hanpo2_82307. Included by getModelFromHomology
- H2O + maltose => 2 D-glucose in the cytoplasm. alpha-glucosidase (EC 3.2.1.10, 3.2.1.20), encoded by Hanpo2_15360 or Hanpo2_15360 or Hanpo2_15360 or Hanpo2_15360 or Hanpo2_15360 or Hanpo2_15360. Included by getModelFromHomology
- ATP + D-glucose => ADP + D-glucose 6-phosphate + H+ in the cytoplasm. hexokinase (D-glucose:ATP) (EC 2.7.1.1, 2.7.1.2), encoded by Hanpo2_99403 or Hanpo2_51058 or Hanpo2_51058. Included by getModelFromHomology
- D-glucose 6-phosphate <=> D-fructose 6-phosphate in the cytoplasm. glucose-6-phosphate isomerase (EC 5.3.1.9), encoded by Hanpo2_15567. Included by getModelFromHomology
- D-glucose 6-phosphate <=> D-glucose 1-phosphate in the cytoplasm. phosphoglucomutase (EC 5.4.2.2), encoded by Hanpo2_102034 or Hanpo2_102034. Included by getModelFromHomology
- D-glucose 1-phosphate + H+ + UTP <=> diphosphate + UDP-D-glucose in the cytoplasm. UTP-glucose-1-phosphate uridylyltransferase (EC 2.7.7.9), encoded by Hanpo2_17354. Included by getModelFromHomology
- UDP-D-glucose [cytoplasm] => (1->3)-beta-D-glucan [cell envelope] + H+ [cytoplasm] + UDP [cytoplasm]. 1,3-beta-glucan synthase (EC 2.4.1.34), encoded by Hanpo2_15687 or Hanpo2_75503 or Hanpo2_93573 or Hanpo2_15687 or Hanpo2_75503 or Hanpo2_93573 or Hanpo2_15687 or Hanpo2_75503 or (Hanpo2_93573 and Hanpo2_85337) or Hanpo2_87824. Included by getModelFromHomology
- D-glucose 6-phosphate + UDP-D-glucose => H+ + UDP + alpha,alpha-trehalose 6-phosphate in the cytoplasm. alpha,alpha-trehalose-phosphate synthase (UDP-forming) (EC 2.4.1.15, 3.1.3.12), no gene assigned. Included by getModelFromHomology Closed in the default model.
- H2O + alpha,alpha-trehalose 6-phosphate => phosphate + trehalose in the cytoplasm. trehalose-phosphatase (EC 2.4.1.15, 3.1.3.12), no gene assigned. Included by getModelFromHomology Closed in the default model.
- H2O + trehalose => 2 D-glucose in the cytoplasm. alpha,alpha-trehalase (EC 3.2.1.28), encoded by Hanpo2_82307. Included by getModelFromHomology
- (1->3)-beta-D-glucan + H2O => D-glucose in the extracellular. exo-1,3-beta-glucan glucohydrase (EC 3.2.1.58, 3.2.1.6), encoded by Hanpo2_15108 or Hanpo2_77308 or Hanpo2_96880 or Hanpo2_16910 or Hanpo2_81233 or Hanpo2_77308 or Hanpo2_96880. Included by getModelFromHomology
- glycogen + H2O => D-glucose in the cytoplasm. glucan 1,4-alpha-glucosidase (EC 2.4.1.25, 3.2.1.33), encoded by Hanpo2_88763. Included by getModelFromHomology
- glycogen + phosphate => D-glucose 1-phosphate in the cytoplasm. glycogen phosphorylase (EC 2.4.1.1), encoded by Hanpo2_15696. Included by getModelFromHomology
- ATP + D-fructose => ADP + D-fructose 6-phosphate + H+ in the cytoplasm. hexokinase (D-fructose:ATP) (EC 2.7.1.1), encoded by Hanpo2_51058 or Hanpo2_51058. Included by getModelFromHomology
- ATP + D-mannose => ADP + D-mannose 6-phosphate + H+ in the cytoplasm. hexokinase (D-mannose:ATP) (EC 2.7.1.1), encoded by Hanpo2_51058 or Hanpo2_51058. Included by getModelFromHomology
- alpha-D-ribose 1-phosphate(2-) <=> ribose-5-phosphate in the cytoplasm. phosphopentomutase (EC 5.4.2.2, 5.4.2.7), encoded by Hanpo2_102034 or Hanpo2_102034 or Hanpo2_75847. Included by getModelFromHomology
- H2O + cellobiose => 2 D-glucose in the cytoplasm. cellobiose glucohydrolase (EC 3.2.1.21), encoded by Hanpo2_12856. Included by getModelFromHomology

Genes: Hanpo2_15687, Hanpo2_75503, Hanpo2_93573, Hanpo2_85337, Hanpo2_87824, Hanpo2_41784, Hanpo2_82307, Hanpo2_15360, Hanpo2_15108, Hanpo2_77308, Hanpo2_96880, Hanpo2_16910, Hanpo2_81233, Hanpo2_88763, Hanpo2_15567, Hanpo2_15696, Hanpo2_51058, Hanpo2_99403, Hanpo2_102034, Hanpo2_75847, Hanpo2_17354, Hanpo2_12856

Subsystem: Starch and sucrose metabolism